A KEGG organism pathway
Organism: Mycobacterium novum (Prokaryotes > Bacteria > Actinomycetota > Mycobacterium)
Derived from the reference map by orthology, which does not show that the pathway is active here.
Only part of this genome's gene assignments is listed here.

## Genes
mraY (MNVM_01310): phospho-N-acetylmuramoyl-pentapeptide-transferase [K01000; EC 2.7.8.13]
alr (MNVM_28280): alanine racemase [K01775; EC 5.1.1.1]
ddl (MNVM_33660): D-alanine--D-alanine ligase [K01921; EC 6.3.2.4]
murF (MNVM_01320): UDP-N-acetylmuramoyl-tripeptide--D-alanyl-D-alanine ligase [K01929; EC 6.3.2.10]
murG (MNVM_01280): UDP-N-acetylglucosamine--N-acetylmuramyl-(pentapeptide) pyrophosphoryl-undecaprenol N-acetylglucosamine transferase [K02563; EC 2.4.1.227]
MNVM_40600: D-alanyl-D-alanine dipeptidase [K08641; EC 3.4.13.22]

This pathway is Vancomycin resistance - Mycobacterium novum.
KEGG pathway mnm01502
Class: Human Diseases > Drug resistance: antimicrobial
